Propanoate metabolism in Desulfocarbo indianensis SCBM
Subsystem of EMBL GEMs Desulfocarbo indianensis SCBM, a genome-scale metabolic model of Desulfocarbo indianensis SCBM. It holds 3 reactions and 7 genes.
The model file names no subsystems; reactions are grouped by the subsystem or pathway that their identifiers have in BiGG, VMH, KEGG or MetaCyc, so a group may be only a fragment of its pathway.

reaction | equation | compartment | EC | gene rule | PMID
Acetyl-CoA synthase (propionate) | ATP + CoA + Propionate (n-C3:0) -> AMP + Propanoyl-CoA + Diphosphate | cytosol | 6.2.1.17 | WP_049673780.1 or WP_049674198.1 or WP_049674206.1 or WP_049676541.1 | -
Propionyl-CoA carboxylase | ATP + Bicarbonate + Propanoyl-CoA -> ADP + H+ + (S)-Methylmalonyl-CoA + Phosphate | cytosol | 6.4.1.3 | WP_049673753.1 | -
(S)-Methylmalonate semialdehyde:NAD+ oxidoreductase (CoA-propanoylating) | CoA + NAD+ + (S)-Methylmalonate semialdehyde -> CO2 + NADH + Propanoyl-CoA | cytosol | 1.2.1.27 | WP_049674932.1 or WP_082205370.1 | -